Chromatin organisation > nucleosome remodeling > other chromatin remodeling activities > Rad54-like group > chromatin remodeling factor (ATRX)
Solanum lycopersicum, MapMan bin assignment (MapMan store resource 539)

Identifier: 12.4.8.1.2
Parent bin: Chromatin organisation > nucleosome remodeling > other chromatin remodeling activities > Rad54-like group

Genes assigned to this bin (1):
- Solyc04g050150
